26,27-dehydrozymosterol metabolism

Organism: Zea mays NC350
Source: MaizeGDB_E2P2_NC350 E2P2 pathway table (computationally predicted pathway/genome database)

Identifier: PWY-6424
Synonyms: C24-alkyl sterol turnover
Pathway class: Sterol Biosynthesis
Evidence in the reference record: computational

Summary (from the reference record of this pathway):
Phytosterols are ancient molecules in plants; they are part of the cell membrane architectural components. The specific structural feature of phytosterols are the 24-alkyl group in the sterol side chain [PMID 11111078]. This has evolved into more complex forms from single cellular organisms to vascular plants. Fungi, algae and protozoa, synthesize 24β- methyl sterols or ergosterols, plants synthesize 24 α- ethyl sterols like sitosterols. Alkyl steroids have immense variation in the structures in nature and only small fractions of them have been identified [PMID 19818974]. The sterol methylations are catalyzed by (S)-adenosyl-L-methionine: Delta(24)-sterol methyl transferase (SMT). Animal systems do not have these enzymes. Several fungi and plant SMT's have been cloned and extensively characterized [PMID 9208946]. The transformation of olefins into structurally variable C-methylated products by SMT's are complex and under investigations for over 50 years. Although SMT's from lower organisms and plants appear to be distinct their mechanistic behavior and mode of sterol transformation appears to be similar [PMID 12946407]. In this pathway, the SMT isoforms SMT2-1 and SMT2-2 show differential expression in distinct developmental stages, such as flowering and seed development, where SMT2-2 levels during seed development are higher than SMT2-1 and SMT1. This indicates the genes of the SMT's have undergone divergent evolution. The authors of this study hypothesize that the primitive SMT gene to have been bifunctional and catalytically promiscuous [PMID 19818974].

Reactions in order:
1. S-adenosyl-L-methionine + 26,27-dehydrozymosterol => 24-alkyl sterol 1 + S-adenosyl-L-homocysteine (EC 2.1.1.43; RXN-11201)
   enzyme: [histone H3]-lysine(4) N-trimethyltransferase, encoded by Zm00036ab005090, Zm00036ab005770, Zm00036ab015100, Zm00036ab029630, Zm00036ab039490, Zm00036ab039560, Zm00036ab042120, Zm00036ab042130, Zm00036ab044010, Zm00036ab045590, Zm00036ab049850, Zm00036ab071710, Zm00036ab077300, Zm00036ab078820, Zm00036ab085380, Zm00036ab085620, Zm00036ab098820, Zm00036ab099770, Zm00036ab100720, Zm00036ab101540, Zm00036ab107740, Zm00036ab108170, Zm00036ab122740, Zm00036ab125190, Zm00036ab136860, Zm00036ab141660, Zm00036ab146830, Zm00036ab154040, Zm00036ab162250, Zm00036ab162620, Zm00036ab177280, Zm00036ab179890, Zm00036ab181120, Zm00036ab183220, Zm00036ab184180, Zm00036ab189850, Zm00036ab190390, Zm00036ab193910, Zm00036ab194100, Zm00036ab194340, Zm00036ab194950, Zm00036ab195850, Zm00036ab222190, Zm00036ab236230, Zm00036ab249600, Zm00036ab251910, Zm00036ab258310, Zm00036ab280240, Zm00036ab300340, Zm00036ab301860, Zm00036ab312780, Zm00036ab318130, Zm00036ab319170, Zm00036ab329840, Zm00036ab347470, Zm00036ab349090, Zm00036ab354480, Zm00036ab363430, Zm00036ab370570, Zm00036ab373550, Zm00036ab375020, Zm00036ab377260, Zm00036ab393180, Zm00036ab402840, Zm00036ab403730, Zm00036ab405500, Zm00036ab406650, Zm00036ab417730, Zm00036ab423190, Zm00036ab425610, Zm00036ab426340, Zm00036ab427210
2. S-adenosyl-L-methionine + 26,27-dehydrozymosterol + methanol + H+ => 24-alkyl sterol 2 + S-adenosyl-L-homocysteine + a methyl group (RXN-11202)
   no enzyme is linked to this step in the database
3. S-adenosyl-L-methionine + 26,27-dehydrozymosterol + methanol + H+ => 26-hydroxy-27-methyl-zymosterol + S-adenosyl-L-homocysteine + a methyl group (RXN-11203)
   no enzyme is linked to this step in the database

Genes (72): Zm00036ab005090, Zm00036ab005770, Zm00036ab015100, Zm00036ab029630, Zm00036ab039490, Zm00036ab039560, Zm00036ab042120, Zm00036ab042130, Zm00036ab044010, Zm00036ab045590, Zm00036ab049850, Zm00036ab071710, Zm00036ab077300, Zm00036ab078820, Zm00036ab085380, Zm00036ab085620, Zm00036ab098820, Zm00036ab099770, Zm00036ab100720, Zm00036ab101540, Zm00036ab107740, Zm00036ab108170, Zm00036ab122740, Zm00036ab125190, Zm00036ab136860, Zm00036ab141660, Zm00036ab146830, Zm00036ab154040, Zm00036ab162250, Zm00036ab162620, Zm00036ab177280, Zm00036ab179890, Zm00036ab181120, Zm00036ab183220, Zm00036ab184180, Zm00036ab189850, Zm00036ab190390, Zm00036ab193910, Zm00036ab194100, Zm00036ab194340, Zm00036ab194950, Zm00036ab195850, Zm00036ab222190, Zm00036ab236230, Zm00036ab249600, Zm00036ab251910, Zm00036ab258310, Zm00036ab280240, Zm00036ab300340, Zm00036ab301860, Zm00036ab312780, Zm00036ab318130, Zm00036ab319170, Zm00036ab329840, Zm00036ab347470, Zm00036ab349090, Zm00036ab354480, Zm00036ab363430, Zm00036ab370570, Zm00036ab373550, Zm00036ab375020, Zm00036ab377260, Zm00036ab393180, Zm00036ab402840, Zm00036ab403730, Zm00036ab405500, Zm00036ab406650, Zm00036ab417730, Zm00036ab423190, Zm00036ab425610, Zm00036ab426340, Zm00036ab427210
